Pathway: Bacterial secretion system - Paucimonas lemoignei
KEGG pathway plg03070
Organism: Paucimonas lemoignei (Prokaryotes > Bacteria > Betaproteobacteria > Paucimonas)
Projected from a reference pathway through KEGG orthologs, so not all of it need apply to this organism.
Class: Environmental Information Processing > Membrane transport

[Genes]
  pulD_2 (NCTC10937_01091): general secretion pathway protein D [K02453]
  xpsD (NCTC10937_03354): general secretion pathway protein D [K02453]
  xcpR (NCTC10937_01092): type II secretion system protein E [K02454; EC 7.4.2.8]
  xpsE_2 (NCTC10937_03364): general secretion pathway protein [K02454; EC 7.4.2.8]
  epsE (NCTC10937_05111): type II secretion system protein E [K02454; EC 7.4.2.8]
  gspF (NCTC10937_01093): general secretion pathway protein F [K02455]
  epsF_2 (NCTC10937_03363): general secretion pathway protein F [K02455]
  xcpT-1 (NCTC10937_01094): general secretion pathway protein G [K02456]
  epsG (NCTC10937_03362): general secretion pathway protein G [K02456]
  secA_1 (NCTC10937_01102): preprotein translocase subunit SecA [K03070; EC 7.4.2.8]
  secB (NCTC10937_00450): preprotein translocase subunit SecB [K03071]
  secD (NCTC10937_01345): preprotein translocase subunit SecD [K03072]
  secE (NCTC10937_04883): preprotein translocase subunit SecE [K03073]
  secF (NCTC10937_01346): preprotein translocase subunit SecF [K03074]
  secY (NCTC10937_04848): preprotein translocase subunit SecY [K03076]
  ffh (NCTC10937_01400): signal recognition particle protein [K03106; EC 3.6.5.4]
  ftsY (NCTC10937_00351): fused signal recognition particle receptor [K03110]
  tatA_1 (NCTC10937_00577): sec-independent protein translocase protein TatA [K03116]
  tatA_2 (NCTC10937_01086): sec-independent protein translocase protein TatA [K03116]
  tatB_1 (NCTC10937_00576): sec-independent protein translocase protein TatB [K03117]
  tatB_2 (NCTC10937_01085): sec-independent protein translocase protein TatB [K03117]
  tatC_1 (NCTC10937_00575): sec-independent protein translocase protein TatC [K03118]
  tatC_2 (NCTC10937_01084): sec-independent protein translocase protein TatC [K03118]
  yajC (NCTC10937_01344): preprotein translocase subunit YajC [K03210]
  yidC_oxaA (NCTC10937_05287): inner-membrane protein insertion factor YidC/OxaA [K03217]
  hcpA_1 (NCTC10937_00852): type VI secretion system secreted protein Hcp [K11903]
  hcpA_3 (NCTC10937_05146): type VI secretion system secreted protein Hcp [K11903]
  clpV1 (NCTC10937_05153): type VI secretion system protein VasG [K11907]
  stp_3 (NCTC10937_05161): serine/threonine phosphoprotein phosphatase Stp1 [K11915; EC 3.1.3.16]
  tolC_1 (NCTC10937_00721): outer membrane protein [K12340]
  tolC_2 (NCTC10937_04690): outer membrane protein [K12340]
